Histidine metabolism - Dipodomys spectabilis (banner-tailed kangaroo rat)
KEGG pathway dsp00340
Organism: Dipodomys spectabilis (banner-tailed kangaroo rat) (Eukaryotes > Animals > Mammals > Rodents)
Genes are placed on KEGG's reference pathway by orthology. The organism may not use every step.
Class: Metabolism > Amino acid metabolism

## Histidine degradation, histidine => N-formiminoglutamate => glutamate (module M00045, complete in this genome)
(1) L-Histidine => Urocanate. L-Histidine <=> Urocanate + Ammonia (R01168, EC 4.3.1.3). Catalysed by histidine ammonia-lyase: Hal (122119230).
(2) Urocanate => 4-Imidazolone-5-propanoate. 4-Imidazolone-5-propanoate <=> Urocanate + H2O (R02914, EC 4.2.1.49). Catalysed by urocanate hydratase: Uroc1 (122107933).
(3) 4-Imidazolone-5-propanoate => N-Formimino-L-glutamate. 4-Imidazolone-5-propanoate + H2O <=> N-Formimino-L-glutamate (R02288, EC 3.5.2.7). Catalysed by imidazolonepropionase: Amdhd1 (122119306).
(4) N-Formimino-L-glutamate => N-Formyl-L-glutamate. Reaction R02286. No gene is listed for this step.
(5) N-Formyl-L-glutamate => L-Glutamate. Reaction R00525. No gene is listed for this step.
  Alternative to steps 4-5: N-Formimino-L-glutamate <=> L-Glutamate. 5-Formiminotetrahydrofolate + L-Glutamate <=> Tetrahydrofolate + N-Formimino-L-glutamate (R02287, EC 2.1.2.5). Catalysed by glutamate formiminotransferase / formiminotetrahydrofolate cyclodeaminase: Ftcd (122121142).

## Further reactions
  N(pi)-Methyl-L-histidine => beta-Alanyl-N(pi)-methyl-L-histidine. ATP + N(pi)-Methyl-L-histidine + beta-Alanine <=> ADP + Orthophosphate + beta-Alanyl-N(pi)-methyl-L-histidine (R03286, EC 6.3.2.11). Catalysed by carnosine synthase: Carns1 (122105364).
  beta-Alanyl-N(pi)-methyl-L-histidine => N(pi)-Methyl-L-histidine. beta-Alanyl-N(pi)-methyl-L-histidine + H2O <=> beta-Alanine + N(pi)-Methyl-L-histidine (R03288, EC 3.4.13.20). Catalysed by beta-Ala-His dipeptidase: Cndp1 (122119467).
  Imidazole-4-acetaldehyde => Imidazole-4-acetate. Imidazole-4-acetaldehyde + NAD+ + H2O <=> Imidazole-4-acetate + NADH + H+ (R04065, EC 1.2.1.3). Catalysed by aldehyde dehydrogenase (NAD+): Aldh2 (122098512), Aldh1b1 (122122606), Aldh3a2 (122103182); aldehyde dehydrogenase family 9 member A1: Aldh9a1 (122106062); aldehyde dehydrogenase family 7 member A1: Aldh7a1 (122103983).
  N-Formyl-L-aspartate => L-Aspartate. N-Formyl-L-aspartate + H2O <=> Formate + L-Aspartate (R00526, EC 3.5.1.15). Catalysed by aspartoacylase: Aspa (122124836).
  L-Histidine => Carnosine. ATP + L-Histidine + beta-Alanine <=> ADP + Orthophosphate + Carnosine (R01164, EC 6.3.2.11). Catalysed by carnosine synthase: Carns1.
  Carnosine => L-Histidine. Carnosine + H2O <=> beta-Alanine + L-Histidine (R01166, EC 3.4.13.18, 3.4.13.20). Catalysed by beta-Ala-His dipeptidase: Cndp1; cytosolic nonspecific dipeptidase: Cndp2 (122119438).
  L-Histidine => Histamine. L-Histidine <=> Histamine + CO2 (R01167, EC 4.1.1.22). Catalysed by histidine decarboxylase: Hdc (122114434).
  Histamine => Imidazole-4-acetaldehyde. Histamine + Oxygen + H2O <=> Imidazole-4-acetaldehyde + Ammonia + Hydrogen peroxide (R02150, EC 1.4.3.22). Catalysed by diamine oxidase: Aoc1 (122105942).
  Histamine => N-Methylhistamine. S-Adenosyl-L-methionine + Histamine <=> S-Adenosyl-L-homocysteine + N-Methylhistamine (R02155, EC 2.1.1.8). Catalysed by histamine N-methyltransferase: Hnmt (122110849).
  N-Methylhistamine => Methylimidazole acetaldehyde. N-Methylhistamine + H2O + Oxygen <=> Methylimidazole acetaldehyde + Ammonia + Hydrogen peroxide (R04674, EC 1.4.3.22, 1.4.3.4). Catalysed by monoamine oxidase: 122110911, Maob (122110938); diamine oxidase: Aoc1.
  Methylimidazole acetaldehyde => Methylimidazoleacetic acid. Methylimidazole acetaldehyde + NAD+ + H2O <=> Methylimidazoleacetic acid + NADH + H+ (R04996, EC 1.2.1.5). Catalysed by aldehyde dehydrogenase (NAD(P)+): Aldh3a1 (122103367), Aldh3b1 (122104953), Aldh3b2 (122104968).
  Carnosine => beta-Alanyl-N(pi)-methyl-L-histidine. S-Adenosyl-L-methionine + Carnosine <=> S-Adenosyl-L-homocysteine + beta-Alanyl-N(pi)-methyl-L-histidine (R02144, EC 2.1.1.22). Catalysed by carnosine N-methyltransferase: Carnmt1 (122095108).

## Compounds on the reference map, across all species
L-Glutamate; 2-Oxoglutarate; L-Aspartate; 5-Phospho-alpha-D-ribose 1-diphosphate; L-Histidine; Carnosine; Histamine; N-Formimino-L-glutamate; Urocanate; L-Histidinol; N-Formyl-L-aspartate; N-Formyl-L-glutamate; L-Histidinol phosphate; N(pi)-Methyl-L-histidine; beta-Alanyl-N(pi)-methyl-L-histidine; 3-(Imidazol-4-yl)-2-oxopropyl phosphate; L-Histidinal; 1-(5-Phospho-D-ribosyl)-ATP; Phosphoribosyl-AMP; Imidazole-4-acetate; Imidazol-5-yl-pyruvate; N-Formimino-L-aspartate; 4-Imidazolone-5-propanoate; 1-(5-Phosphoribosyl)imidazole-4-acetate; D-erythro-1-(Imidazol-4-yl)glycerol 3-phosphate; 1-(5'-Phosphoribosyl)-5-amino-4-imidazolecarboxamide; 5-(5-Phospho-D-ribosylaminoformimino)-1-(5-phosphoribosyl)-imidazole-4-carboxamide; N-(5'-Phospho-D-1'-ribulosylformimino)-5-amino-1-(5''-phospho-D-ribosyl)-4-imidazolecarboxamide; N-Methylhistamine; Imidazole-4-acetaldehyde; (1-Ribosylimidazole)-4-acetate; 4-Imidazolone-5-acetate; 4-(beta-Acetylaminoethyl)imidazole; Hydantoin-5-propionate; Imidazole lactate; Ergothioneine; Thiourocanic acid; 4-Oxoglutaramate; Hercynine; Methylimidazole acetaldehyde; Methylimidazoleacetic acid; N-Carbamyl-L-glutamate; Isoglutamine; Formylisoglutamine; Dihydrourocanate; S-(Hercyn-2-yl)-L-cysteine S-oxide; gamma-L-Glutamyl-S-(hercyn-2-yl)-L-cysteine S-oxide

## Modules complete in this genome
  Histidine degradation, histidine => N-formiminoglutamate => glutamate (M00045)

## Related pathways
  Pentose phosphate pathway; Purine metabolism; Alanine, aspartate and glutamate metabolism
